Riboflavin metabolism - Euzebyella marina
KEGG pathway emar00740
Organism: Euzebyella marina (Prokaryotes > Bacteria > Bacteroidota > Euzebyella)
Genes are placed on KEGG's reference pathway by orthology. The organism may not use every step.
Class: Metabolism > Metabolism of cofactors and vitamins

[Riboflavin biosynthesis, plants and bacteria, GTP => riboflavin/FMN/FAD (module M00125, partly present)]
Step 1: GTP => 2,5-Diamino-6-(5-phospho-D-ribosylamino)pyrimidin-4(3H)-one. GTP + 4 H2O <=> Formate + 2,5-Diamino-6-(5-phospho-D-ribosylamino)pyrimidin-4(3H)-one + 2 Orthophosphate (R00425, EC 3.5.4.25). Catalysed by 3,4-dihydroxy 2-butanone 4-phosphate synthase / GTP cyclohydrolase II: ribB (D1013_12970).
Step 2: 2,5-Diamino-6-(5-phospho-D-ribosylamino)pyrimidin-4(3H)-one => 5-Amino-6-(5'-phosphoribosylamino)uracil. 2,5-Diamino-6-(5-phospho-D-ribosylamino)pyrimidin-4(3H)-one + H2O <=> 5-Amino-6-(5'-phosphoribosylamino)uracil + Ammonia (R03459, EC 3.5.4.26). Catalysed by diaminohydroxyphosphoribosylaminopyrimidine deaminase / 5-amino-6-(5-phosphoribosylamino)uracil reductase: ribD (D1013_11060).
Step 3: 5-Amino-6-(5'-phosphoribosylamino)uracil => 5-Amino-6-(5'-phospho-D-ribitylamino)uracil. 5-Amino-6-(5'-phospho-D-ribitylamino)uracil + NADP+ <=> 5-Amino-6-(5'-phosphoribosylamino)uracil + NADPH + H+ (R03458, EC 1.1.1.193). Catalysed by diaminohydroxyphosphoribosylaminopyrimidine deaminase / 5-amino-6-(5-phosphoribosylamino)uracil reductase: ribD.
Step 4: 5-Amino-6-(5'-phospho-D-ribitylamino)uracil => 5-Amino-6-(1-D-ribitylamino)uracil. Reaction R07280. No gene is listed for this step.
Step 5: New starting compound: D-Ribulose 5-phosphate => L-3,4-Dihydroxybutan-2-one 4-phosphate. D-Ribulose 5-phosphate <=> L-3,4-Dihydroxybutan-2-one 4-phosphate + Formate (R07281, EC 4.1.99.12). Catalysed by 3,4-dihydroxy 2-butanone 4-phosphate synthase / GTP cyclohydrolase II: ribB.
Step 6: 5-Amino-6-(1-D-ribitylamino)uracil + L-3,4-Dihydroxybutan-2-one 4-phosphate => 6,7-Dimethyl-8-(D-ribityl)lumazine. 5-Amino-6-(1-D-ribitylamino)uracil + L-3,4-Dihydroxybutan-2-one 4-phosphate <=> 6,7-Dimethyl-8-(D-ribityl)lumazine + 2 H2O + Orthophosphate (R04457, EC 2.5.1.78). Catalysed by 6,7-dimethyl-8-ribityllumazine synthase: D1013_14510.
Step 7: 6,7-Dimethyl-8-(D-ribityl)lumazine => Riboflavin. 2 6,7-Dimethyl-8-(D-ribityl)lumazine <=> Riboflavin + 5-Amino-6-(1-D-ribitylamino)uracil (R00066, EC 2.5.1.9). Catalysed by riboflavin synthase: D1013_00670.
Step 8: Riboflavin => FMN. ATP + Riboflavin <=> ADP + FMN (R00549, EC 2.7.1.26). Catalysed by riboflavin kinase / FMN adenylyltransferase: D1013_18670.
Step 9: FMN => FAD. ATP + FMN <=> Diphosphate + FAD (R00161, EC 2.7.7.2). Catalysed by riboflavin kinase / FMN adenylyltransferase: D1013_18670.

[Further reactions]
* Prenol => Dimethylallyl phosphate. Prenol + ATP <=> Dimethylallyl phosphate + ADP (R12897, EC 2.7.1.-). Catalysed by hydroxyethylthiazole kinase: D1013_10060.
